MapMan bin: Solute transport > carrier-mediated transport > MOP superfamily
Species: Acer truncatum
Database: MapMan bin assignment (PLAZA 5.0)
Identifier: 24.2.4
Parent bin: Solute transport > carrier-mediated transport
Child terms with annotated genes: Solute transport > carrier-mediated transport > MOP superfamily > MATE family (60); Solute transport > carrier-mediated transport > MOP superfamily > lipid-linked oligosaccharide transporter (RFT) (1)

Solute transport > carrier-mediated transport > MOP superfamily > MATE family (60):
- Atru.chr1.518
- Atru.chr11.2109
- Atru.chr2.2459
- Atru.chr1.1047
- Atru.chr3.1318
- Atru.chr5.520
- Atru.chr1.523
- Atru.chr13.1090
- Atru.chr5.1011
- Atru.chr10.1344
- Atru.chr5.3494
- Atru.chr2.2464
- Atru.chr5.1012
- Atru.chr13.926
- Atru.ctg942.30
- Atru.chr6.3177
- Atru.chr3.951
- Atru.chr12.170
- Atru.chr4.2891
- Atru.chr5.3118
- Atru.chr2.2719
- Atru.chr13.565
- Atru.chr13.1085
- Atru.chr9.1467
- Atru.chr5.521
- Atru.chr13.1086
- Atru.chr2.2723
- Atru.chr8.2388
- Atru.chr1.375
- Atru.chr8.2329
- Atru.chr1.1583
- Atru.chr11.2106
- Atru.chr10.2211
- Atru.chr11.350
- Atru.chr2.2461
- Atru.chr13.1091
- Atru.chr13.1087
- Atru.chr9.1542
- Atru.chr13.1102
- Atru.chr11.346
- Atru.chr2.1583
- Atru.chr10.2210
- Atru.chr1.389
- Atru.chr2.1579
- Atru.ctg942.29
- Atru.chr11.345
- Atru.chr13.1858
- Atru.chr2.1462
- Atru.chr2.1598
- Atru.chr1.1580
- Atru.chr3.1321
- Atru.chr5.2932
- Atru.chr2.1597
- Atru.chr2.1580
- Atru.chr3.2724
- Atru.chr7.1472
- Atru.chr9.2573
- Atru.chr5.3117
- Atru.chr11.2661
- Atru.chr11.343

Solute transport > carrier-mediated transport > MOP superfamily > lipid-linked oligosaccharide transporter (RFT) (1):
Atru.chr1.817
